Urea cycle in Herbaspirillum aquaticum

Class: Nitrogen metabolism. Proteins placed by automatic annotation (unreviewed entries).

Sub-pathway: L-ornithine and urea from L-arginine
Step 1 of 1: arginase (EC 3.5.3.1). Genes: rocF (CEJ45_21920, A0A225SN12)
  L-arginine + H2O = urea + L-ornithine [RHEA:20569]
